MapMan bin: Protein homeostasis > protein quality control > Hsp60 chaperone system
Species: Oryza sativa ssp. japonica
Database: MapMan bin assignment (PLAZA 5.0)
Identifier: 19.1.7
Parent bin: Protein homeostasis > protein quality control
Child terms with annotated genes: Protein homeostasis > protein quality control > Hsp60 chaperone system > chaperone (Hsp60) (8); Protein homeostasis > protein quality control > Hsp60 chaperone system > Hsp60-co-chaperone (Hsp20) (4); Protein homeostasis > protein quality control > Hsp60 chaperone system > Hsp60-co-chaperone (Hsp10) (3)

Protein homeostasis > protein quality control > Hsp60 chaperone system > chaperone (Hsp60) (8):
- LOC4339466 (chaperonin CPN60-like 2, mitochondrial)
- LOC4339910 (ruBisCO large subunit-binding protein subunit beta, chloroplastic)
- LOC4331590 (chaperonin CPN60-1, mitochondrial)
- LOC4348824 (chaperonin CPN60-1, mitochondrial)
- LOC4351976 (ruBisCO large subunit-binding protein subunit alpha, chloroplastic)
- LOC4327993 (ruBisCO large subunit-binding protein subunit beta, chloroplastic)
- LOC107275738 (chaperonin 60 subunit beta 4, chloroplastic)
- LOC9268167 (ruBisCO large subunit-binding protein subunit alpha)

Protein homeostasis > protein quality control > Hsp60 chaperone system > Hsp60-co-chaperone (Hsp20) (4):
Os06g0197550, LOC4347161, LOC4340394, LOC4330925

Protein homeostasis > protein quality control > Hsp60 chaperone system > Hsp60-co-chaperone (Hsp10) (3):
LOC4332912 LOC4344071 LOC4349426
